Pathway: Lipopolysaccharide biosynthesis - Malaciobacter canalis
KEGG pathway acaa00540
Organism: Malaciobacter canalis (Prokaryotes > Bacteria > Campylobacterota > Malaciobacter)
Projected from a reference pathway through KEGG orthologs, so not all of it need apply to this organism.
Class: Metabolism > Glycan biosynthesis and metabolism

KDO2-lipid A biosynthesis, Raetz pathway, LpxL-LpxM type (module M00060, partly present):
(1) UDP-N-acetyl-alpha-D-glucosamine => UDP-3-O-(3-hydroxytetradecanoyl)-N-acetylglucosamine. (3R)-3-Hydroxytetradecanoyl-[acyl-carrier protein] + UDP-N-acetyl-alpha-D-glucosamine <=> Acyl-carrier protein + UDP-3-O-(3-hydroxytetradecanoyl)-N-acetylglucosamine (R04567, EC 2.3.1.129). Catalysed by UDP-N-acetylglucosamine acyltransferase: lpxA (ACAN_2710).
(2) UDP-3-O-(3-hydroxytetradecanoyl)-N-acetylglucosamine => UDP-3-O-(3-hydroxytetradecanoyl)-D-glucosamine. UDP-3-O-(3-hydroxytetradecanoyl)-N-acetylglucosamine + H2O <=> UDP-3-O-(3-hydroxytetradecanoyl)-D-glucosamine + Acetate (R04587, EC 3.5.1.108). Catalysed by UDP-3-O-[3-hydroxymyristoyl] N-acetylglucosamine deacetylase: lpxC (ACAN_0389).
(3) UDP-3-O-(3-hydroxytetradecanoyl)-D-glucosamine => UDP-2,3-bis(3-hydroxytetradecanoyl)glucosamine. UDP-3-O-(3-hydroxytetradecanoyl)-D-glucosamine + (3R)-3-Hydroxytetradecanoyl-[acyl-carrier protein] <=> UDP-2,3-bis(3-hydroxytetradecanoyl)glucosamine + Acyl-carrier protein (R04550, EC 2.3.1.191). Catalysed by UDP-3-O-[3-hydroxymyristoyl] glucosamine N-acyltransferase: lpxD (ACAN_1479).
(4) UDP-2,3-bis(3-hydroxytetradecanoyl)glucosamine => Lipid X. UDP-2,3-bis(3-hydroxytetradecanoyl)glucosamine + H2O <=> UMP + Lipid X (R04549, EC 3.6.1.54). Catalysed by UDP-2,3-diacylglucosamine hydrolase: lpxH (ACAN_0819).
(5) UDP-2,3-bis(3-hydroxytetradecanoyl)glucosamine + Lipid X => Lipid A disaccharide. UDP-2,3-bis(3-hydroxytetradecanoyl)glucosamine + Lipid X <=> UDP + Lipid A disaccharide (R04606, EC 2.4.1.182). Catalysed by lipid-A-disaccharide synthase: lpxB (ACAN_2708).
(6) Lipid A disaccharide => 2,3,2'3'-Tetrakis(3-hydroxytetradecanoyl)-D-glucosaminyl-1,6-beta-D-glucosamine 1,4'-bisphosphate. ATP + Lipid A disaccharide <=> ADP + 2,3,2'3'-Tetrakis(3-hydroxytetradecanoyl)-D-glucosaminyl-1,6-beta-D-glucosamine 1,4'-bisphosphate (R04657, EC 2.7.1.130). Catalysed by tetraacyldisaccharide 4'-kinase: lpxK (ACAN_1567).
(7) 2,3,2'3'-Tetrakis(3-hydroxytetradecanoyl)-D-glucosaminyl-1,6-beta-D-glucosamine 1,4'-bisphosphate => 3-Deoxy-D-manno-octulosonyl-lipid IV(A). 2,3,2'3'-Tetrakis(3-hydroxytetradecanoyl)-D-glucosaminyl-1,6-beta-D-glucosamine 1,4'-bisphosphate + CMP-3-deoxy-D-manno-octulosonate <=> 3-Deoxy-D-manno-octulosonyl-lipid IV(A) + CMP (R04658, EC 2.4.99.12). Catalysed by 3-deoxy-D-manno-octulosonic-acid transferase: kdtA (ACAN_2285).
(8) 3-Deoxy-D-manno-octulosonyl-lipid IV(A) => KDO2-lipid IVA. 3-Deoxy-D-manno-octulosonyl-lipid IV(A) + CMP-3-deoxy-D-manno-octulosonate <=> KDO2-lipid IVA + CMP (R05074, EC 2.4.99.13). Catalysed by 3-deoxy-D-manno-octulosonic-acid transferase: kdtA.
(9) KDO2-lipid IVA => Lauroyl-KDO2-lipid IV(A). Dodecanoyl-[acyl-carrier protein] + KDO2-lipid IVA <=> Lauroyl-KDO2-lipid IV(A) + Acyl-carrier protein (R05146, EC 2.3.1.241). Catalysed by Kdo2-lipid IVA lauroyltransferase/acyltransferase: ACAN_1979.
(10) Lauroyl-KDO2-lipid IV(A) => KDO2-lipid A. Reaction R05075. No gene is listed for this step.

Further reactions:
* Lipid IVB => Deacyl-lipid IVB. Lipid IVB + H2O <=> Deacyl-lipid IVB + (R)-3-Hydroxymyristic acid (R12198, EC 3.1.1.-). Catalysed by lipid A 3-O-deacylase: ACAN_1489.
* 2,3,2'3'-Tetrakis(3-hydroxytetradecanoyl)-D-glucosaminyl-1,6-beta-D-glucosamine 1,4'-bisphosphate => Deacyl-lipid IVA. 2,3,2'3'-Tetrakis(3-hydroxytetradecanoyl)-D-glucosaminyl-1,6-beta-D-glucosamine 1,4'-bisphosphate + H2O <=> Deacyl-lipid IVA + (R)-3-Hydroxymyristic acid (R12199, EC 3.1.1.-). Catalysed by lipid A 3-O-deacylase: ACAN_1489.
* D-Arabinose 5-phosphate => 3-Deoxy-D-manno-octulosonate 8-phosphate. 3-Deoxy-D-manno-octulosonate 8-phosphate + Orthophosphate <=> Phosphoenolpyruvate + D-Arabinose 5-phosphate + H2O (R03254, EC 2.5.1.55). Catalysed by 2-dehydro-3-deoxyphosphooctonate aldolase (KDO 8-P synthase): kdsA (ACAN_0207).
* 3-Deoxy-D-manno-octulosonate 8-phosphate => 3-Deoxy-D-manno-octulosonate. 3-Deoxy-D-manno-octulosonate 8-phosphate + H2O <=> 3-Deoxy-D-manno-octulosonate + Orthophosphate (R03350, EC 3.1.3.45). Catalysed by 3-deoxy-D-manno-octulosonate 8-phosphate phosphatase (KDO 8-P phosphatase): kdsC (ACAN_1675).
* 3-Deoxy-D-manno-octulosonate => CMP-3-deoxy-D-manno-octulosonate. CTP + 3-Deoxy-D-manno-octulosonate <=> Diphosphate + CMP-3-deoxy-D-manno-octulosonate (R03351, EC 2.7.7.38). Catalysed by 3-deoxy-manno-octulosonate cytidylyltransferase (CMP-KDO synthetase): kdsB (ACAN_1383).
* Sedoheptulose 7-phosphate <=> D-glycero-beta-D-manno-Heptose 7-phosphate (R05645, EC 5.3.1.28). Catalysed by D-sedoheptulose 7-phosphate isomerase: gmhA (ACAN_1962).
* D-glycero-beta-D-manno-Heptose 7-phosphate => D-glycero-beta-D-manno-Heptose 1,7-bisphosphate. ATP + D-glycero-beta-D-manno-Heptose 7-phosphate <=> ADP + D-glycero-beta-D-manno-Heptose 1,7-bisphosphate (R05646, EC 2.7.1.167). Catalysed by D-beta-D-heptose 7-phosphate kinase / D-beta-D-heptose 1-phosphate adenosyltransferase: waaE (ACAN_0866).
* D-glycero-beta-D-manno-Heptose 1,7-bisphosphate => D-glycero-beta-D-manno-Heptose 1-phosphate. D-glycero-beta-D-manno-Heptose 1,7-bisphosphate + H2O <=> D-glycero-beta-D-manno-Heptose 1-phosphate + Orthophosphate (R05647, EC 3.1.3.82). Catalysed by D-glycero-D-manno-heptose 1,7-bisphosphate phosphatase: gmhB (ACAN_0861).
* D-glycero-beta-D-manno-Heptose 1-phosphate => ADP-D-glycero-beta-D-manno-heptose. ATP + D-glycero-beta-D-manno-Heptose 1-phosphate <=> Diphosphate + ADP-D-glycero-beta-D-manno-heptose (R05644, EC 2.7.7.70). Catalysed by D-beta-D-heptose 7-phosphate kinase / D-beta-D-heptose 1-phosphate adenosyltransferase: waaE.
* ADP-D-glycero-beta-D-manno-heptose <=> ADP-L-glycero-beta-D-manno-heptose (R05176, EC 5.1.3.20). Catalysed by ADP-L-glycero-D-manno-heptose 6-epimerase: waaD (ACAN_0865).
* Sedoheptulose 7-phosphate <=> D-glycero-alpha-D-manno-Heptose 7-phosphate (R09769, EC 5.3.1.28). Catalysed by D-sedoheptulose 7-phosphate isomerase: gmhA.
* D-glycero-alpha-D-manno-Heptose 1,7-bisphosphate => D-glycero-alpha-D-manno-Heptose 1-phosphate. D-glycero-alpha-D-manno-Heptose 1,7-bisphosphate + H2O <=> D-glycero-alpha-D-manno-Heptose 1-phosphate + Orthophosphate (R09771, EC 3.1.3.83). Catalysed by D-glycero-D-manno-heptose 1,7-bisphosphate phosphatase: gmhB.
* Octadecanoyl-[acyl-carrier protein] + H. pylori KDO2-lipid IVA <=> Stearoyl-KDO2-lipid IVA + Acyl-carrier protein (R12193, EC 2.3.1.-). Catalysed by Kdo2-lipid IVA lauroyltransferase/acyltransferase: ACAN_1979.
* D-Arabinose 5-phosphate <=> D-Ribulose 5-phosphate (R01530, EC 5.3.1.13). Catalysed by arabinose-5-phosphate isomerase: kpsF (ACAN_0051).
* 3-Deoxy-D-manno-octulosonyl-lipid IV(A) + CMP-3-deoxy-D-manno-octulosonate <=> Di[3-deoxy-D-manno-octulosonyl]-lipid IV(A) + CMP (R06285, EC 2.4.99.13). Catalysed by 3-deoxy-D-manno-octulosonic-acid transferase: kdtA.

Other genes on the map:
* waaC (ACAN_1980): heptosyltransferase I [K02841; EC 2.4.99.23]
* waaF (ACAN_1963): heptosyltransferase II [K02843; EC 2.4.99.24]
* ACAN_1975: putative membrane protein [K02847; EC 2.4.99.26]
